AGORA2 Ruminococcus torques L2 14: Lipopolysaccharide biosynthesis
Organism: Ruminococcus torques L2 14
4 reactions and 6 genes.

- phosphate + Sucrose <-> D-Fructose + D-Glucose 1-phosphate in the cytosol. Glucosyltransferase IV, reversible (EC 2.4.1.-), encoded by 657313.3.peg.2406 or 657313.3.peg.361. MetaNetX MNXR79288.
- D-Glycero-D-manno-heptose 1,7-bisphosphate + H2O -> D-Glycero-D-manno-heptose 1-phosphate + phosphate in the cytosol. D-glycero-D-manno-heptose 1,7-bisphosphate phosphatase (EC 3.1.3.82, 3.1.3.83), encoded by 657313.3.peg.417. MetaNetX MNXR2786.
- Sedoheptulose 7-phosphate <-> D-Glycero-D-manno-heptose 7-phosphate in the cytosol. sedoheptulose 7-phosphate isomerase (reversible) (EC 5.3.1.-), encoded by 657313.3.peg.405. MetaNetX MNXR19002.
- dTDP-4-dehydro-6-deoxy-L-mannose(2-) + H+ + NADPH <-> dTDP-L-rhamnose + NADP+ in the cytosol. dTDP-4-dehydrorhamnose reductase, reversible (EC 1.1.1.133), encoded by 657313.3.peg.1891 or 657313.3.peg.2587. MetaNetX MNXR69950.

Genes: 657313.3.peg.2406, 657313.3.peg.361, 657313.3.peg.417, 657313.3.peg.405, 657313.3.peg.1891, 657313.3.peg.2587